Lipopolysaccharide biosynthesis in Rhizobium oryziradicis

Class: Bacterial outer membrane biogenesis. Proteins placed by automatic annotation (unreviewed entries).

Member: 3-deoxy-8-phosphooctulonate synthase (EC 2.5.1.55). Genes: kdsA (BJF95_22395, A0A1Q8ZNZ1)
  D-arabinose 5-phosphate + phosphoenolpyruvate + H2O = 3-deoxy-alpha-D-manno-2-octulosonate-8-phosphate + phosphate [RHEA:14053]
